Gut microbiome atlas model msp_1371: genome-scale metabolic model of unclassified Muribaculaceae (metagenomic species pangenome msp_1371)
An automatically built model of a metagenomic species pangenome from the Human Gut Microbiome Atlas. It has no gene rules.

The model has 1199 reactions, 1240 metabolites and 0 genes. Metabolites by compartment: cytosol 1104, boundary 135, extracellularC 1.
The model file names no subsystems; reactions are grouped by the subsystem or pathway that their identifiers have in BiGG, VMH, KEGG or MetaCyc, so a group may be only a fragment of its pathway.

Subsystems (reactions, genes):
- Reactions with no subsystem: 340, 0
- Transport: 146, 0
- Exchange and demand reactions: 126, 0
- Purine metabolism: 48, 0
- Pyrimidine metabolism: 36, 0
- Fatty acid biosynthesis: 30, 0
- Cysteine and methionine metabolism: 17, 0
- Aminoacyl-tRNA biosynthesis: 17, 0
- Amino sugar and nucleotide sugar metabolism: 16, 0
- Porphyrin and chlorophyll metabolism: 16, 0
- Glycine, serine and threonine metabolism: 15, 0
- Arginine and proline metabolism: 14, 0
- Galactose metabolism: 14, 0
- Starch and sucrose metabolism: 13, 0
- Phenylalanine, tyrosine and tryptophan biosynthesis: 13, 0
- Valine, leucine and isoleucine biosynthesis: 13, 0
- Terpenoid backbone biosynthesis: 13, 0
- Glycolysis / Gluconeogenesis: 12, 0
- Alanine, aspartate and glutamate metabolism: 12, 0
- Glycerophospholipid metabolism: 12, 0
- Nicotinate and nicotinamide metabolism: 11, 0
- Pantothenate and CoA biosynthesis: 10, 0
- Pyruvate metabolism: 10, 0
- Lysine biosynthesis: 10, 0
- One carbon pool by folate: 9, 0
- Vitamin B6 metabolism: 8, 0
- Folate biosynthesis: 8, 0
- Pentose phosphate pathway: 8, 0
- Fatty Acid Degradation: 8, 0
- Peptidoglycan biosynthesis: 8, 0
- Riboflavin metabolism: 7, 0
- Thiamine metabolism: 7, 0
- Ubiquinone and other terpenoid-quinone biosynthesis: 7, 0
- Valine, leucine and isoleucine degradation: 6, 0
- Glycerolipid metabolism: 6, 0
- Propanoate metabolism: 6, 0
- Biosynthesis of unsaturated fatty acids: 6, 0
- Streptomycin biosynthesis: 5, 0
- Citrate cycle (TCA cycle): 5, 0
- Glutathione metabolism: 5, 0
- Fructose and mannose metabolism: 5, 0
- Sphingolipid metabolism: 5, 0
- Cyanoamino acid metabolism: 5, 0
- Lipopolysaccharide biosynthesis: 5, 0
- Drug metabolism - other enzymes: 5, 0
- D-Glutamine and D-glutamate metabolism: 4, 0
- Glyoxylate and dicarboxylate metabolism: 4, 0
- Methane metabolism: 4, 0
- Tryptophan metabolism: 4, 0
- Butanoate metabolism: 4, 0
- Histidine metabolism: 4, 0
- Primary bile acid biosynthesis: 4, 0
- Ether lipid metabolism: 4, 0
- Pentose and glucuronate interconversions: 3, 0
- Ascorbate and aldarate metabolism: 3, 0
- Selenocompound metabolism: 3, 0
- Taurine and hypotaurine metabolism: 2, 0
- D-Alanine metabolism: 2, 0
- Sulfur metabolism: 2, 0
- Nitrogen metabolism: 2, 0
- beta-Alanine metabolism: 2, 0
- Carbon fixation in photosynthetic organisms: 2, 0
- Biotin metabolism: 2, 0
- Inositol phosphate metabolism: 2, 0
- Caprolactam degradation: 2, 0
- Butirosin and neomycin biosynthesis: 2, 0
- adenosylcobalamin biosynthesis II (aerobic): 2, 0
- (aminomethyl)phosphonate degradation: 1, 0
- superoxide radicals degradation: 1, 0
- glucose and glucose-1-phosphate degradation: 1, 0
- superpathway of chorismate metabolism: 1, 0
- S-methyl-5-thio-alpha-D-ribose 1-phosphate degradation II: 1, 0
- Phenylalanine metabolism: 1, 0
- beta-alanine biosynthesis II: 1, 0
- Tyrosine metabolism: 1, 0
- Fatty acid elongation: 1, 0
- Synthesis and degradation of ketone bodies: 1, 0
- sedoheptulose bisphosphate bypass: 1, 0
- D-galacturonate degradation II: 1, 0
- L-lysine biosynthesis I: 1, 0
- Phosphonate and phosphinate metabolism: 1, 0
- glycocholate metabolism (bacteria): 1, 0
- Lysine degradation: 1, 0
- superpathway of seleno-compound metabolism: 1, 0
- D-Arginine and D-ornithine metabolism: 1, 0
- lactose degradation II: 1, 0
- Phenylpropanoid biosynthesis: 1, 0
- Benzoate degradation: 1, 0
- Aminobenzoate degradation: 1, 0
- Polyketide sugar unit biosynthesis: 1, 0
- Biosynthesis of ansamycins: 1, 0
- colanic acid building blocks biosynthesis: 1, 0
- long-chain fatty acid activation: 1, 0
- N-Glycan biosynthesis: 1, 0
- Glycosphingolipid biosynthesis - ganglio series: 1, 0
- Penicillin and cephalosporin biosynthesis: 1, 0
- UREA CYCLE: 1, 0
- vancomycin resistance I: 1, 0
- Styrene degradation: 1, 0
- enterobacterial common antigen biosynthesis: 1, 0
- superpathway of fatty acid biosynthesis II (plant): 1, 0
- superpathway of branched chain amino acid biosynthesis: 1, 0
- spermine and spermidine degradation I: 1, 0
- ATP biosynthesis: 1, 0
- L-leucine degradation I: 1, 0

Biomass reaction Biomass_Bacteria: 54.613 H2O + 59.98 ATP + 0.001787 NAD + 4.5e-05 NADH + 0.000335 NADPH + 0.000112 NADP + 0.000168 CoA + 0.01128 NH3 + 0.000223 FAD + 0.000223 Pyridoxal phosphate + 0.000223 S-Adenosyl-L-methionine + 0.000279 Acetyl-CoA + 0.2557 L-Glutamate + 0.000223 Heme + 0.003008 Mn2+ + 0.5953 Glycine + 0.003008 Zn2+ + 0.4991 L-Alanine + 0.2091 GTP + 0.3334 L-Lysine + 0.2342 L-Aspartate + 0.000223 GSH + 0.00376 Sulfate + 0.2874 L-Arginine + 0.1298 CTP + 0.2557 L-Glutamine + 0.2097 L-Serine + 0.000223 TPP + 0.003008 Cu2+ + 0.1493 L-Methionine + 0.1401 UTP + 0.004512 Ca2+ + 0.05523 L-Tryptophan + 0.18 L-Phenylalanine + 0.134 L-Tyrosine + 3.1e-05 Malonyl-CoA + 9.8e-05 Succinyl-CoA + 0.08899 L-Cysteine + 0.000223 Tetrahydrofolate + 0.004512 Cl- + 0.4378 L-Leucine + 0.02481 dATP + 0.03327 Putrescine + 0.0921 L-Histidine + 0.000223 5-10-Methylenetetrahydrofolate + 0.2148 L-Proline + 0.2342 L-Asparagine + 0.003008 Co2+ + 0.4119 L-Valine + 0.2465 L-Threonine + 0.000223 10-Formyltetrahydrofolate + 0.000223 Chorismate + 0.000223 Riboflavin + 0.02561 dGTP + 0.007519 Mg + 0.006744 Spermidine + 0.2823 L-Isoleucine + 0.000223 5-Methyltetrahydrofolate + 0.02561 dCTP + 0.02481 TTP + 0.000223 Siroheme + 5.5e-05 Bactoprenyl diphosphate + 0.006767 Fe2+ + 0.006767 fe3 + 0.001345 two linked disacharide tripeptide murein units (uncrosslinked, middle of chain) + 0.000605 two disacharide linked murein units, tripeptide crosslinked tetrapeptide (A2pm->D-ala) (middle of chain) + 0.005381 two linked disacharide tetrapeptide murein units (uncrosslinked, middle of chain) + 0.005448 two disacharide linked murein units, tetrapeptide corsslinked tetrapeptide (A2pm->D-ala) (middle of chain) + 0.000673 three disacharide linked murein units (tetrapeptide crosslinked tetrapeptide (A2pm->D-ala) & tetrapeptide corsslinked tetrapeptide (A2pm->D-ala)) (middle of chain) => 59.81 ADP + 58.8062 Phosphate + 0.7498 PPi + 59.81 H+ + Biomass